AMP biosynthesis via salvage pathway in Sphingomonas mucosissima

Class: Purine metabolism. Proteins placed by automatic annotation (unreviewed entries).

Sub-pathway: AMP from ADP
Step 1 of 1: adenylate kinase (EC 2.7.4.3). Genes: adk (SPMU_04740, A0A245ZQY7)
  AMP + ATP = 2 ADP [RHEA:12973]

Sub-pathway: AMP from adenine
Step 1 of 1: adenine phosphoribosyltransferase (EC 2.4.2.7). Genes: apt (SPMU_30080, A0A245ZEI3)
  AMP + diphosphate = 5-phospho-alpha-D-ribose 1-diphosphate + adenine [RHEA:16609]
